Organism: Elaeis guineensis
Source: MapMan bin assignment (PLAZA 5.0)

Genes assigned to this bin (1):
- p5.00_sc01664_p0001

MapMan bin: Nucleotide metabolism > deoxynucleotides > salvage pathway > thymidylate kinase
Identifier: 6.3.2.3
Parent bin: Nucleotide metabolism > deoxynucleotides > salvage pathway
